One subsystem of AGORA2 Bifidobacterium adolescentis ERR1022366, a genome-scale metabolic model of Bifidobacterium adolescentis ERR1022366, version 2.01: 27 reactions and 18 genes.

1. Alpha-Amylase, Extracellular (Strch1 -> Strch2)
   8 H2O + starch, structure 1 (1,6-{7[1,4-Glc], 4[1,4-Glc]}) -> 8 D-glucose + starch, structure 2 (1,6-{2[1,4-Glc], [1,4-Glc]})  (extracellular space)
   MetaNetX MNXR95832

2. Oligo-1, 6-Glucosidase (Strch2 ->Strch3), Extracellular
   H2O + starch, structure 2 (1,6-{2[1,4-Glc], [1,4-Glc]}) -> D-glucose + Maltose  (extracellular space)
   MetaNetX MNXR102084

3. Amylopectin hydrolysis
   Amylopectin, 900 repeat units + 299 H2O -> 300 maltotriose  (extracellular space)

4. amylose hydrolysis by alpha-1,4-amylase, EC 3.2.1.1
   amylose (n=300 repeat units, alpha-1,4-glc) + 199 H2O -> 100 D-glucose + 100 Maltose  (extracellular space)

5. starch hydrolysis by alpha-1,4-amylase and alpha-1,6 pullulanase, EC 3.2.1.1
   499 H2O + Resistant starch -> 100 D-glucose + 100 Maltose + 300 maltotriose  (extracellular space)

6. 1,4-beta-D-Glucan glucohydrolase, EC 3.2.1.21
   cellobiose + H2O -> 2 D-glucose  (cytosol)
   Genes: ERR1022366.contigs.RAST.CDS.89 or ERR1022366.contigs.RAST.CDS.79 or ERR1022366.contigs.RAST.CDS.792 or ERR1022366.contigs.RAST.CDS.80 or ERR1022366.contigs.RAST.CDS.1267
   MetaNetX MNXR6106

7. beta-glucosidase (methyl-alpha-D-glucoside), EC 3.2.1.21
   H2O + alpha-Methyl-D-glucoside <-> D-glucose + methanol  (cytosol)
   Genes: ERR1022366.contigs.RAST.CDS.792 or ERR1022366.contigs.RAST.CDS.79 or ERR1022366.contigs.RAST.CDS.80 or ERR1022366.contigs.RAST.CDS.1267 or ERR1022366.contigs.RAST.CDS.89
   MetaNetX MNXR94312

8. beta-glucosidase, EC 3.2.1.21
   H2O + beta-Methylglucoside <-> D-glucose + methanol  (cytosol)
   Genes: ERR1022366.contigs.RAST.CDS.89 or ERR1022366.contigs.RAST.CDS.1267 or ERR1022366.contigs.RAST.CDS.80 or ERR1022366.contigs.RAST.CDS.792 or ERR1022366.contigs.RAST.CDS.79
   MetaNetX MNXR94313

9. Maltodextrin glucosidase (dextrin), EC 3.2.1.20
   Dextrin + 5 H2O -> 6 D-glucose  (cytosol)
   Genes: ERR1022366.contigs.RAST.CDS.46
   MetaNetX MNXR94314

10. beta-fructofuranosidase, EC 3.2.1.26
   H2O + Sucrose 6-phosphate -> D-Fructose + D-Glucose 6-phosphate  (cytosol)
   Genes: ERR1022366.contigs.RAST.CDS.789
   MetaNetX MNXR82862

11. glycogen phosphorylase
   Glycogen + phosphate -> D-Glucose 1-phosphate  (cytosol)
   Genes: ERR1022366.contigs.RAST.CDS.832
   MetaNetX MNXR93939

12. Isomaltose 6-alpha-D-glucanohydrolase, EC 3.2.1.10
   H2O + Isomaltose, Brachiose -> 2 D-glucose  (cytosol)
   Genes: ERR1022366.contigs.RAST.CDS.46
   MetaNetX MNXR93734

13. maltose-6-phosphate hydrolase, EC 3.2.1.122
   H2O + Maltose 6-phosphate -> D-Glucose 6-phosphate + D-glucose  (cytosol)
   MetaNetX MNXR93691

14. maltose trehalose isomerase, EC 5.4.99.16
   Trehalose <-> Maltose  (cytosol)
   Genes: ERR1022366.contigs.RAST.CDS.149
   MetaNetX MNXR3648

15. Amylomaltase (maltotriose), EC 2.4.1.25
   Maltose + maltotriose -> D-glucose + Maltotetraose  (cytosol)
   Genes: ERR1022366.contigs.RAST.CDS.1142 or ERR1022366.contigs.RAST.CDS.148
   MetaNetX MNXR94163

16. Amylomaltase (maltotetraose), EC 2.4.1.25
   Maltose + Maltotetraose -> D-glucose + maltopentaose  (cytosol)
   Genes: ERR1022366.contigs.RAST.CDS.148 or ERR1022366.contigs.RAST.CDS.1142
   MetaNetX MNXR94164

17. Amylomaltase (maltopentaose), EC 2.4.1.25
   Maltose + maltopentaose -> D-glucose + Maltohexaose  (cytosol)
   Genes: ERR1022366.contigs.RAST.CDS.148 or ERR1022366.contigs.RAST.CDS.1142
   MetaNetX MNXR94165

18. Amylomaltase (maltohexaose), EC 2.4.1.25
   Maltose + Maltohexaose -> D-glucose + maltoheptaose  (cytosol)
   Genes: ERR1022366.contigs.RAST.CDS.1142 or ERR1022366.contigs.RAST.CDS.148
   MetaNetX MNXR94166

19. Maltodextrin glucosidase (maltoheptaose), EC 3.2.1.1
   H2O + maltoheptaose -> D-glucose + Maltohexaose  (cytosol)
   Genes: ERR1022366.contigs.RAST.CDS.46
   MetaNetX MNXR94230

20. Maltodextrin glucosidase (maltohexaose), EC 3.2.1.1
   H2O + Maltohexaose -> D-glucose + maltopentaose  (cytosol)
   Genes: ERR1022366.contigs.RAST.CDS.46
   MetaNetX MNXR94229

21. Maltodextrin glucosidase (maltopentaose), EC 3.2.1.1
   H2O + maltopentaose -> D-glucose + Maltotetraose  (cytosol)
   Genes: ERR1022366.contigs.RAST.CDS.46
   MetaNetX MNXR93798

22. Maltodextrin glucosidase (maltotetraose), EC 3.2.1.1
   H2O + Maltotetraose -> D-glucose + maltotriose  (cytosol)
   Genes: ERR1022366.contigs.RAST.CDS.46
   MetaNetX MNXR94228

23. Maltodextrin Glucosidase (Maltotriose), EC 3.2.1.20
   H2O + maltotriose -> D-glucose + Maltose  (cytosol)
   Genes: ERR1022366.contigs.RAST.CDS.46
   MetaNetX MNXR101619

24. Alpha-Glucosidase, EC 3.2.1.20
   H2O + Maltose -> 2 D-glucose  (cytosol)
   Genes: ERR1022366.contigs.RAST.CDS.46 or (ERR1022366.contigs.RAST.CDS.644 or ERR1022366.contigs.RAST.CDS.1286 or ERR1022366.contigs.RAST.CDS.645 or ERR1022366.contigs.RAST.CDS.147) or ERR1022366.contigs.RAST.CDS.83
   KEGG R00028; MetaNetX MNXR101350

25. maltose O-acetyltransferase, EC 2.3.1.79
   Acetyl-CoA + Maltose <-> Acetyl-maltose + CoA  (cytosol)
   Genes: ERR1022366.contigs.RAST.CDS.787 or ERR1022366.contigs.RAST.CDS.1259
   MetaNetX MNXR3392

26. pullulane hydrolysis by alpha-1,6 pullulanase and alpha-amylase, EC 3.2.1.41
   399 H2O + pullulan (n=1200 repeat units, alpha-1,4 and alph-1,6 bounds) -> 400 maltotriose  (extracellular space)

27. trehalose-6-phosphate hydrolase, EC 3.2.1.93
   H2O + alpha,alpha-Trehalose 6-phosphate -> D-Glucose 6-phosphate + D-glucose  (cytosol)
   MetaNetX MNXR93690

Subsystem: Starch and sucrose metabolism